Organism: Rhodoferax aquaticus. Proteins placed by automatic annotation (unreviewed entries).

Sub-pathway: L-threonine from L-aspartate
Step 2 of 5: aspartate-semialdehyde dehydrogenase (EC 1.2.1.11). Genes: asd (EXZ61_06290, A0A515EMC3), asd (EXZ61_15145, A0A515ERW9)
  L-aspartate 4-semialdehyde + phosphate + NADP(+) = 4-phospho-L-aspartate + NADPH + H(+) [RHEA:24284]
Step 4 of 5: homoserine kinase (EC 2.7.1.39). Genes: thrB (EXZ61_14540, A0A515ERK6)
  L-homoserine + ATP = O-phospho-L-homoserine + ADP + H(+) [RHEA:13985]

Not placed at a step:
Other members. Genes: EXZ61_01420 (A0A515EJV5), EXZ61_08575 (A0A515ENI3)

Pathway: L-threonine biosynthesis (amino-acid biosynthesis) in Rhodoferax aquaticus.
